One subsystem of AGORA2 Citrobacter freundii FDAARGOS 61, a genome-scale metabolic model of Citrobacter freundii FDAARGOS 61, version 2.01: 10 reactions and 8 genes.

reaction | equation | compartment | EC | gene rule | PMID
acetyl-CoA C-acyltransferase (butanoyl-CoA) (r) | Acetyl-CoA + Butanoyl-CoA <=> 3-Oxohexanoyl-CoA + Coenzyme A | cytosol | 2.3.1.16 | (Citrobacter_freundii_FDAARGOS_61__.RAST.CDS.2585 or Citrobacter_freundii_FDAARGOS_61__.RAST.CDS.947 or Citrobacter_freundii_FDAARGOS_61__.RAST.CDS.3543) or (Citrobacter_freundii_FDAARGOS_61__.RAST.CDS.2042 or Citrobacter_freundii_FDAARGOS_61__.RAST.CDS.3543 or Citrobacter_freundii_FDAARGOS_61__.RAST.CDS.947 or Citrobacter_freundii_FDAARGOS_61__.RAST.CDS.2585) | -
acetyl-CoA C-acyltransferase (hexanoyl-CoA) (r) | Acetyl-CoA + Hexanoyl-CoA (n-C6:0CoA) <=> 3-Oxooctanoyl-CoA + Coenzyme A | cytosol | 2.3.1.16 | Citrobacter_freundii_FDAARGOS_61__.RAST.CDS.2585 or Citrobacter_freundii_FDAARGOS_61__.RAST.CDS.3543 or Citrobacter_freundii_FDAARGOS_61__.RAST.CDS.947 | -
acetyl-CoA C-acyltransferase (octanoyl-CoA) (r) | Acetyl-CoA + Octanoyl-CoA (n-C8:0CoA) <=> 3-Oxodecanoyl-CoA + Coenzyme A | cytosol | 2.3.1.16 | Citrobacter_freundii_FDAARGOS_61__.RAST.CDS.2585 or Citrobacter_freundii_FDAARGOS_61__.RAST.CDS.947 or Citrobacter_freundii_FDAARGOS_61__.RAST.CDS.3543 | -
acetyl-CoA C-acyltransferase (decanoyl-CoA) (r) | Acetyl-CoA + Decanoyl-CoA (n-C10:0CoA) <=> 3-Oxododecanoyl-CoA + Coenzyme A | cytosol | 2.3.1.16 | Citrobacter_freundii_FDAARGOS_61__.RAST.CDS.947 or Citrobacter_freundii_FDAARGOS_61__.RAST.CDS.3543 or Citrobacter_freundii_FDAARGOS_61__.RAST.CDS.2585 | -
acetyl-CoA C-acyltransferase (dodecanoyl-CoA) (r) | Acetyl-CoA + Dodecanoyl-CoA (n-C12:0CoA) <=> 3-Oxotetradecanoyl-CoA + Coenzyme A | cytosol | 2.3.1.16 | Citrobacter_freundii_FDAARGOS_61__.RAST.CDS.2585 or Citrobacter_freundii_FDAARGOS_61__.RAST.CDS.3543 or Citrobacter_freundii_FDAARGOS_61__.RAST.CDS.947 | -
acetyl-CoA C-acyltransferase (tetradecanoyl-CoA) (r) | Acetyl-CoA + Tetradecanoyl-CoA (n-C14:0CoA) <=> 3-oxopalmitoyl-CoA(4-) + Coenzyme A | cytosol | 2.3.1.16 | Citrobacter_freundii_FDAARGOS_61__.RAST.CDS.947 or Citrobacter_freundii_FDAARGOS_61__.RAST.CDS.3543 or Citrobacter_freundii_FDAARGOS_61__.RAST.CDS.2585 | -
Acetyl Coenzyme A Acp Transacylase | acyl carrier protein + Acetyl-CoA <=> Acetyl-ACP + Coenzyme A | cytosol | 2.3.1.38 | Citrobacter_freundii_FDAARGOS_61__.RAST.CDS.4061 and Citrobacter_freundii_FDAARGOS_61__.RAST.CDS.4065 | -
Butyrobetainyl-CoA conversion to crotonobetainyl-CoA | gamma-butyrobetainyl-CoA + Nicotinamide adenine dinucleotide <=> crotonobetainyl-CoA + proton + Nicotinamide adenine dinucleotide - reduced | cytosol | - | - | -
crotonobetainyl-CoA: carnitine CoA transferase | L-Carnitine + crotonobetainyl-CoA <=> L-Carnitinyl-CoA + crotonobetaine | cytosol | 2.8.3.21 | Citrobacter_freundii_FDAARGOS_61__.RAST.CDS.225 | -
Malonyl Coenzyme A-Acp Transacylase | acyl carrier protein + Malonyl-CoA <=> Coenzyme A + Malonyl-[acyl-carrier protein] | cytosol | 2.3.1.85 | Citrobacter_freundii_FDAARGOS_61__.RAST.CDS.4064 | -

Genes: Citrobacter_freundii_FDAARGOS_61__.RAST.CDS.2585, Citrobacter_freundii_FDAARGOS_61__.RAST.CDS.947, Citrobacter_freundii_FDAARGOS_61__.RAST.CDS.3543, Citrobacter_freundii_FDAARGOS_61__.RAST.CDS.2042, Citrobacter_freundii_FDAARGOS_61__.RAST.CDS.4061, Citrobacter_freundii_FDAARGOS_61__.RAST.CDS.4065, Citrobacter_freundii_FDAARGOS_61__.RAST.CDS.225, Citrobacter_freundii_FDAARGOS_61__.RAST.CDS.4064

Subsystem: Fatty acid oxidation